N-glycan degradation in Moesziomyces aphidis

Class: Glycan metabolism. Proteins placed by automatic annotation (unreviewed entries).

Other members. Genes: PaG_04222 (W3VJ88)
